Regulon: Cagra.2093s0011 targets
Species: Capsella grandiflora
Database: PlantRegMap
Method: promoter scan with the factor's binding motif, no further support

Genes with the motif in their promoter (207):
Cagra.0004s0027, Cagra.0005s0008, Cagra.0007s0028, Cagra.0026s0058, Cagra.0027s0008, Cagra.0050s0053, Cagra.0062s0014, Cagra.0084s0065, Cagra.0114s0046, Cagra.0133s0040, Cagra.0133s0044, Cagra.0133s0045, Cagra.0133s0055, Cagra.0133s0129, Cagra.0179s0014, Cagra.0202s0057, Cagra.0216s0009, Cagra.0228s0009, Cagra.0239s0073, Cagra.0248s0002, Cagra.0259s0013, Cagra.0277s0016, Cagra.0301s0006, Cagra.0352s0018, Cagra.0380s0010,
Cagra.0427s0014, Cagra.0487s0016, Cagra.0537s0025, Cagra.0562s0053, Cagra.0568s0018, Cagra.0568s0173, Cagra.0568s0176, Cagra.0569s0001, Cagra.0569s0013, Cagra.0578s0001, Cagra.0578s0081, Cagra.0605s0046, Cagra.0605s0084, Cagra.0635s0022, Cagra.0645s0004, Cagra.0645s0005, Cagra.0645s0031, Cagra.0650s0002, Cagra.0664s0081, Cagra.0686s0052, Cagra.0686s0055, Cagra.0686s0087, Cagra.0686s0088, Cagra.0701s0009, Cagra.0716s0064,
Cagra.0736s0007, Cagra.0779s0005, Cagra.0799s0008, Cagra.0799s0015, Cagra.0799s0039, Cagra.0799s0088, Cagra.0808s0020, Cagra.0824s0030, Cagra.0824s0031, Cagra.0824s0097, Cagra.0824s0100, Cagra.0834s0016, Cagra.0834s0043, Cagra.0891s0065, Cagra.0917s0061, Cagra.0925s0043, Cagra.0926s0036, Cagra.0926s0118, Cagra.0952s0010, Cagra.1013s0005, Cagra.1013s0006, Cagra.10324s0001, Cagra.1036s0052, Cagra.10427s0018, Cagra.1062s0013,
Cagra.1078s0006, Cagra.1085s0067, Cagra.1085s0068, Cagra.11502s0009, Cagra.11603s0002, Cagra.1226s0051, Cagra.12529s0001, Cagra.1268s0006, Cagra.12778s0001, Cagra.13238s0001, Cagra.1360s0003, Cagra.1361s0042, Cagra.1364s0001, Cagra.1365s0047, Cagra.1372s0032, Cagra.1372s0033, Cagra.1390s0010, Cagra.1398s0031, Cagra.1427s0007, Cagra.1451s0010, Cagra.1475s0004, Cagra.14972s0001, Cagra.15017s0003, Cagra.1535s0021, Cagra.1629s0004,
Cagra.16340s0001, Cagra.1636s0003, Cagra.1659s0004, Cagra.1659s0009, Cagra.1670s0021, Cagra.1671s0207, Cagra.1671s0228, Cagra.1671s0297, Cagra.1688s0001, Cagra.1695s0019, Cagra.1696s0027, Cagra.1707s0011, Cagra.1725s0018, Cagra.1725s0019, Cagra.1742s0035, Cagra.1777s0034, Cagra.1777s0035, Cagra.1822s0045, Cagra.1822s0065, Cagra.1838s0012, Cagra.1838s0023, Cagra.1838s0030, Cagra.18493s0001, Cagra.1850s0020, Cagra.1968s0143,
Cagra.1968s0149, Cagra.1981s0031, Cagra.20132s0011, Cagra.2093s0004, Cagra.2117s0072, Cagra.2179s0057, Cagra.2181s0012, Cagra.2192s0012, Cagra.2235s0006, Cagra.2236s0025, Cagra.2236s0045, Cagra.2238s0013, Cagra.2238s0022, Cagra.2238s0071, Cagra.2240s0037, Cagra.2306s0024, Cagra.2374s0032, Cagra.2381s0002, Cagra.23841s0001, Cagra.23892s0002, Cagra.23916s0005, Cagra.2428s0011, Cagra.2438s0019, Cagra.24457s0001, Cagra.2460s0020,
Cagra.25202s0002, Cagra.2622s0034, Cagra.2692s0028, Cagra.2826s0013, Cagra.30114s0001, Cagra.3072s0001, Cagra.3166s0006, Cagra.3304s0001, Cagra.3346s0034, Cagra.3356s0036, Cagra.3356s0086, Cagra.3373s0033, Cagra.3373s0056, Cagra.3527s0049, Cagra.3641s0007, Cagra.3807s0022, Cagra.3807s0040, Cagra.3954s0004, Cagra.4003s0046, Cagra.4033s0001, Cagra.4069s0003, Cagra.4138s0020, Cagra.4205s0007, Cagra.4290s0002, Cagra.4395s0011,
Cagra.4395s0049, Cagra.4395s0055, Cagra.4395s0066, Cagra.4395s0106, Cagra.4395s0160, Cagra.4396s0037, Cagra.4553s0008, Cagra.4553s0013, Cagra.4553s0015, Cagra.4909s0037, Cagra.4960s0004, Cagra.5118s0050, Cagra.5120s0019, Cagra.5133s0005, Cagra.5647s0061, Cagra.5650s0016, Cagra.6204s0001, Cagra.6254s0004, Cagra.6296s0006, Cagra.6296s0009, Cagra.6296s0010, Cagra.6357s0008, Cagra.6845s0007, Cagra.6942s0029, Cagra.7084s0001,
Cagra.7134s0001, Cagra.7184s0001, Cagra.8102s0001, Cagra.8571s0001, Cagra.8986s0006, Cagra.8996s0003, Cagra.9017s0002
